LPS core biosynthesis in Campylobacter jejuni subsp. jejuni NCTC 11168 = ATCC 700819

Class: Bacterial outer membrane biogenesis. Proteins placed by automatic annotation (unreviewed entries).

Member: lipid IVA 3-deoxy-D-manno-octulosonic acid transferase (EC 2.4.99.12). Genes: kdtA (Cj0707, Q0PAH2)
  lipid IVA (E. coli) + CMP-3-deoxy-beta-D-manno-octulosonate = alpha-Kdo-(2->6)-lipid IVA (E. coli) + CMP + H(+) [RHEA:28066]
